Lipoprotein biosynthesis (diacylglyceryl transfer) in Roseicella frigidaeris

Class: Protein modification. Proteins placed by automatic annotation (unreviewed entries).

Member: phosphatidylglycerol--prolipoprotein diacylglyceryl transferase (EC 2.5.1.145). Genes: lgt (DOO78_09900, A0A327M983)
  L-cysteinyl-[prolipoprotein] + a 1,2-diacyl-sn-glycero-3-phospho-(1'-sn-glycerol) = an S-1,2-diacyl-sn-glyceryl-L-cysteinyl-[prolipoprotein] + sn-glycerol 1-phosphate + H(+) [RHEA:56712]
